D-tagatose 6-phosphate degradation in Leptotrichia shahii

Class: Carbohydrate metabolism. Proteins placed by automatic annotation (unreviewed entries).

Sub-pathway: D-glyceraldehyde 3-phosphate and glycerone phosphate from D-tagatose 6-phosphate
Step 2 of 2: tagatose-bisphosphate aldolase (EC 4.1.2.40). Genes: lacD (JCM16776_0561, A0A510JPH7)
  D-tagatofuranose 1,6-bisphosphate = D-glyceraldehyde 3-phosphate + dihydroxyacetone phosphate [RHEA:22948]
